# Selenocompound metabolism - Anopheles nili
KEGG pathway anil00450
Organism: Anopheles nili (Eukaryotes > Animals > Insects > Diptera)
Derived from the reference map by orthology, which does not show that the pathway is active here.
Only part of this genome's gene assignments is listed here.
Class: Metabolism > Metabolism of other amino acids

Reactions
Hydrogen selenide => Selenophosphoric acid. ATP + Hydrogen selenide + H2O <=> AMP + Selenophosphoric acid + Orthophosphate (R03595, EC 2.7.9.3). Catalysed by selenide, water dikinase: Sps1 (128726026).
Se-Methyl-L-selenocysteine => Methaneselenol. Se-Methyl-L-selenocysteine + H2O <=> Pyruvate + Ammonia + Methaneselenol (R09366, EC 4.4.1.13). Catalysed by kynurenine---oxoglutarate transaminase / cysteine-S-conjugate beta-lyase / glutamine---phenylpyruvate transaminase: Kyat (128721094).
Se-Methyl-L-selenocysteine => Methylselenopyruvate. Se-Methyl-L-selenocysteine + 4-Methylthio-2-oxobutanoic acid <=> Methylselenopyruvate + L-Methionine (R09373, EC 2.6.1.-). Catalysed by kynurenine---oxoglutarate transaminase / cysteine-S-conjugate beta-lyase / glutamine---phenylpyruvate transaminase: Kyat.
L-Selenocystathionine => Selenohomocysteine. L-Selenocystathionine + H2O <=> Selenohomocysteine + Ammonia + Pyruvate (R04941, EC 4.4.1.13). Catalysed by kynurenine---oxoglutarate transaminase / cysteine-S-conjugate beta-lyase / glutamine---phenylpyruvate transaminase: Kyat.
Selenite => Hydrogen selenide. Hydrogen selenide + 3 NADP+ + 3 H2O <=> Selenite + 3 NADPH + 5 H+ (R03596, EC 1.8.1.9). Catalysed by thioredoxin reductase (NADPH): Trxr1 (128729179).
Methylselenic acid => Methaneselenol. 2 NADPH + 2 H+ + Methylselenic acid <=> 2 NADP+ + 2 H2O + Methaneselenol (R09372, EC 1.8.1.9). Catalysed by thioredoxin reductase (NADPH): Trxr1.
